One subsystem of EMBL GEMs Enterococcus aquimarinus DSM 17690, a genome-scale metabolic model of Enterococcus aquimarinus DSM 17690: 82 reactions and 95 genes.
The model file names no subsystems; reactions are grouped by the subsystem or pathway that their identifiers have in BiGG, VMH, KEGG or MetaCyc, so a group may be only a fragment of its pathway.

1. 2  hydroxymethyl phenol transport inout via proton symport
   H+ [extracellular space] + 2 Hydroxymethyl phenol [extracellular space] ⇌ H+ [cytosol] + 2 Hydroxymethyl phenol [cytosol]

2. 2 Phosphoglycolate transport inout via proton symport
   H+ [extracellular space] + 2-Phosphoglycolate [extracellular space] ⇌ 2-Phosphoglycolate [cytosol] + H+ [cytosol]

3. 3  CMP transport in via proton symport
   3'-cmp [extracellular space] + H+ [extracellular space] ⇌ H+ [cytosol] + 3'-cmp [cytosol]

4. L arabinitol transport via passive diffusion
   L Arabinitol [extracellular space] ⇌ L Arabinitol [cytosol]

5. L-alanine transport via ABC system
   ATP [cytosol] + H2O [cytosol] + L-Alanine [extracellular space] → ADP [cytosol] + L-Alanine [cytosol] + H+ [cytosol] + Phosphate [cytosol]
   Genes: WP_071874222.1 and WP_071874223.1 and WP_071874224.1 and WP_071874225.1 and WP_071874226.1

6. L-arabinose transport via ABC system, EC 3.6.3.17
   ATP [cytosol] + H2O [cytosol] + L-Arabinose [extracellular space] → ADP [cytosol] + L-Arabinose [cytosol] + H+ [cytosol] + Phosphate [cytosol]
   Genes: WP_071875058.1 and WP_071875059.1 and WP_071875529.1

7. Arbutin transport via PEPPyr PTS
   Phosphoenolpyruvate [cytosol] + Arbutin [extracellular space] → Arbutin 6-phosphate [cytosol] + Pyruvate [cytosol]
   Genes: WP_071873685.1 and WP_071873686.1 and WP_071873965.1

8. L aspartate reversible transport via proton symport
   L-Aspartate [extracellular space] + H+ [extracellular space] ⇌ L-Aspartate [cytosol] + H+ [cytosol]
   Genes: WP_071874910.1

9. Calcium efflux  via ABC system, EC 3.6.3, 3.6.3.8
   ATP [cytosol] + Calcium [cytosol] + H2O [cytosol] → ADP [cytosol] + H+ [cytosol] + Phosphate [cytosol] + Calcium [extracellular space]
   Genes: WP_071874472.1

10. Cadmium transport out via ABC system, EC 3.6.3.46
   ATP [cytosol] + Cadmium [cytosol] + H2O [cytosol] → ADP [cytosol] + H+ [cytosol] + Phosphate [cytosol] + Cadmium [extracellular space]
   Genes: WP_071873858.1 or WP_071874898.1 or WP_071875452.1

11. Cellobiose transport via PEP:Pyr PTS
   Phosphoenolpyruvate [cytosol] + Cellobiose [extracellular space] → Pyruvate [periplasm] + 6pgg c [cytosol]
   Genes: WP_071873894.1

12. Choline transport via ABC system
   ATP [cytosol] + H2O [cytosol] + Choline [extracellular space] → ADP [cytosol] + Choline [cytosol] + H+ [cytosol] + Phosphate [cytosol]
   Genes: WP_071873925.1 and WP_071873926.1 and WP_071873927.1 and WP_071873928.1

13. Copper export via ATPase, EC 3.6.3.4
   ATP [cytosol] + Cu2+ [cytosol] + H2O [cytosol] → ADP [cytosol] + H+ [cytosol] + Phosphate [cytosol] + Cu2+ [extracellular space]
   Genes: WP_071873848.1 or WP_071875307.1

14. Dodecanoate transport via proton symport
   Dodecanoate (n-C12:0) [periplasm] + H+ [periplasm] → Dodecanoate (n-C12:0) [cytosol] + H+ [cytosol]

15. Iron (II) transport via ABC system
   ATP [cytosol] + H2O [cytosol] + Fe2+ [extracellular space] → ADP [cytosol] + Fe2+ [cytosol] + H+ [cytosol] + Phosphate [cytosol]
   Genes: WP_071874171.1 or WP_071874507.1

16. Folate transport via proton simport
   H+ [extracellular space] + Folate [extracellular space] ⇌ H+ [cytosol] + Folate [cytosol]

17. D-fructose transport via PEP:Pyr PTS
   Phosphoenolpyruvate [cytosol] + D-Fructose [extracellular space] → D-Fructose 1-phosphate [cytosol] + Pyruvate [cytosol]
   Genes: WP_071875675.1 or (WP_071875189.1 and WP_071875190.1) or (WP_071873685.1 and WP_071873686.1 and WP_071875675.1)

18. FUMt3
   Fumarate [cytosol] + H+ [extracellular space] → H+ [cytosol] + Fumarate [extracellular space]

19. D-galactose transport via ABC system, EC 3.6.3.17
   ATP [cytosol] + H2O [cytosol] + D-Galactose [extracellular space] → ADP [cytosol] + D-Galactose [cytosol] + H+ [cytosol] + Phosphate [cytosol]
   Genes: WP_071874868.1 or (WP_071874866.1 and WP_071874867.1 and WP_071874868.1)

20. D-galacturonate transport via proton symport, reversible
   D-Galacturonate [extracellular space] + H+ [extracellular space] ⇌ D-Galacturonate [cytosol] + H+ [cytosol]

21. D-glucosamine transport via PEP:Pyr PTS
   Phosphoenolpyruvate [cytosol] + D-Glucosamine [extracellular space] → D-Glucosamine 6-phosphate [cytosol] + Pyruvate [cytosol]
   Genes: WP_071873685.1 and WP_071873686.1 and WP_084131334.1

22. D-glucose transport via PEP:Pyr PTS
   Phosphoenolpyruvate [cytosol] + D-Glucose [extracellular space] → D-Glucose 6-phosphate [cytosol] + Pyruvate [cytosol]
   Genes: (WP_071873685.1 and WP_071873686.1 and WP_071873716.1) or (WP_071873716.1 and WP_071874108.1 and WP_071874109.1)

23. L-glutamine transport via ABC system, EC 3.6.3.21
   ATP [cytosol] + H2O [cytosol] + L-Glutamine [extracellular space] → ADP [cytosol] + L-Glutamine [cytosol] + H+ [cytosol] + Phosphate [cytosol]
   Genes: WP_071873838.1 and WP_071873839.1 and WP_071873840.1 and WP_071873876.1

24. L-glutamate transport via ABC system, EC 3.6.3.21
   ATP [cytosol] + H2O [cytosol] + L-Glutamate [extracellular space] → ADP [cytosol] + L-Glutamate [cytosol] + H+ [cytosol] + Phosphate [cytosol]
   Genes: WP_071875490.1 and WP_071875491.1

25. L glutamate transport via proton symport  reversible
   L-Glutamate [extracellular space] + H+ [extracellular space] ⇌ L-Glutamate [cytosol] + H+ [cytosol]
   Genes: WP_071874910.1

26. Glucan transport via ATP transporter
   ATP [cytosol] + H2O [cytosol] + Beta-1,3/1,4-glucan (Barley, n=6, Glc beta1->3,4 Glc) [extracellular space] → ADP [cytosol] + H+ [cytosol] + Phosphate [cytosol] + Beta-1,3/1,4-glucan (Barley, n=6, Glc beta1->3,4 Glc) [cytosol]

27. Glucan transport via ATP transporter
   ATP [cytosol] + H2O [cytosol] + Beta-1,3/1,4-glucan (Barley, n=4, Glc beta1->3,4 Glc) [extracellular space] → ADP [cytosol] + H+ [cytosol] + Phosphate [cytosol] + Beta-1,3/1,4-glucan (Barley, n=4, Glc beta1->3,4 Glc) [cytosol]

28. Na+/glutamate symport
   L-Glutamate [extracellular space] + Sodium [extracellular space] → L-Glutamate [cytosol] + Sodium [cytosol]
   Genes: WP_071874910.1 or WP_071875299.1

29. Glycine betaine transport via ABC system
   ATP [cytosol] + H2O [cytosol] + Glycine betaine [extracellular space] → ADP [cytosol] + Glycine betaine [cytosol] + H+ [cytosol] + Phosphate [cytosol]
   Genes: WP_071873925.1 and WP_071873926.1 and WP_071873927.1 and WP_071873928.1

30. Glycine betaine transport via proton symport, reversible
   Glycine betaine [extracellular space] + H+ [extracellular space] ⇌ Glycine betaine [cytosol] + H+ [cytosol]

31. Sn-Glycerol 3-phosphate transport via ABC system, EC 3.6.3.20
   ATP [cytosol] + H2O [cytosol] + Glycerol 3-phosphate [extracellular space] → ADP [cytosol] + Glycerol 3-phosphate [cytosol] + H+ [cytosol] + Phosphate [cytosol]
   Genes: WP_071874367.1 and WP_071874627.1 and WP_071875806.1

32. Hexadecanoate transport via proton symport
   H+ [periplasm] + Hexadecanoate (n-C16:0) [periplasm] → H+ [cytosol] + Hexadecanoate (n-C16:0) [cytosol]
   Genes: WP_071874936.1

33. Ydroxyphenylacetate transport in via proton symporter
   H+ [extracellular space] + 4-Hydroxyphenylacetate [extracellular space] ⇌ H+ [cytosol] + 4-Hydroxyphenylacetate [cytosol]

34. Hydroquinone transport inout via proton symport
   H+ [extracellular space] + Hydroquinone [extracellular space] ⇌ H+ [cytosol] + Hydroquinone [cytosol]

35. L-isoleucine transport via ABC system
   ATP [cytosol] + H2O [cytosol] + L-Isoleucine [extracellular space] → ADP [cytosol] + H+ [cytosol] + L-Isoleucine [cytosol] + Phosphate [cytosol]
   Genes: WP_071874222.1 and WP_071874223.1 and WP_071874224.1 and WP_071874225.1 and WP_071874226.1

36. L isoleucine reversible transport via proton symport
   H+ [extracellular space] + L-Isoleucine [extracellular space] ⇌ H+ [cytosol] + L-Isoleucine [cytosol]
   Genes: WP_071874932.1

37. Lactose transport via PEP:Pyr PTS
   Phosphoenolpyruvate [cytosol] + Lactose [extracellular space] → Pyruvate [cytosol] + Lactose-6-phosphate [cytosol]

38. Lactose transport via ABC system (import)
   ATP [cytosol] + H2O [cytosol] + Lactose [extracellular space] → ADP [cytosol] + H+ [cytosol] + Lactose [cytosol] + Phosphate [cytosol]
   Genes: WP_071875764.1 and WP_071875765.1 and WP_071875766.1

39. L-leucine transport via ABC system
   ATP [cytosol] + H2O [cytosol] + L-Leucine [extracellular space] → ADP [cytosol] + H+ [cytosol] + L-Leucine [cytosol] + Phosphate [cytosol]
   Genes: WP_071874222.1 and WP_071874223.1 and WP_071874224.1 and WP_071874225.1 and WP_071874226.1

40. L leucine reversible transport via proton symport
   H+ [extracellular space] + L-Leucine [extracellular space] ⇌ H+ [cytosol] + L-Leucine [cytosol]
   Genes: WP_071874932.1

41. Laminoribiose transport via ABC-transporter
   ATP [cytosol] + H2O [cytosol] + Laminaribiose [extracellular space] → ADP [cytosol] + H+ [cytosol] + Phosphate [cytosol] + Laminaribiose [cytosol]

42. Maltose transport via ABC system, EC 3.6.3.19
   ATP [cytosol] + H2O [cytosol] + Maltose [extracellular space] → ADP [cytosol] + H+ [cytosol] + Maltose [cytosol] + Phosphate [cytosol]
   Genes: (WP_071874103.1 and WP_071874104.1 and WP_071874124.1) or (WP_071874629.1 and WP_071875750.1 and WP_071875795.1) or (WP_071875753.1 and WP_071875754.1 and WP_084131438.1)

43. MALTHPabc
   ATP [cytosol] + H2O [cytosol] + Maltoheptaose [extracellular space] → ADP [cytosol] + H+ [cytosol] + Maltoheptaose [cytosol] + Phosphate [cytosol]

44. Maltose transport via PEP:Pyr PTS
   Phosphoenolpyruvate [cytosol] + Maltose [extracellular space] → Maltose 6'-phosphate [cytosol] + Pyruvate [cytosol]

45. D-mannose transport via PEP:Pyr PTS
   Phosphoenolpyruvate [cytosol] + D-Mannose [extracellular space] → D-Mannose 6-phosphate [cytosol] + Pyruvate [cytosol]
   Genes: WP_071875189.1 or (WP_071873685.1 and WP_071873686.1 and WP_071875189.1)

46. L-methionine transport via ABC system
   ATP [cytosol] + H2O [cytosol] + L-Methionine [extracellular space] → ADP [cytosol] + H+ [cytosol] + L-Methionine [cytosol] + Phosphate [cytosol]
   Genes: (WP_071874270.1 and WP_071874921.1 and WP_071874922.1) or (WP_071874920.1 and WP_071874921.1 and WP_071874922.1)

47. L methionine S oxide transport via ABC system
   ATP [cytosol] + H2O [cytosol] + L Methionine S oxide [extracellular space] → ADP [cytosol] + H+ [cytosol] + Phosphate [cytosol] + L Methionine S oxide [cytosol]
   Genes: WP_071874270.1 and WP_071874921.1 and WP_071874922.1

48. L methionine R oxide transport via ABC system
   ATP [cytosol] + H2O [cytosol] + L methionine R oxide [extracellular space] → ADP [cytosol] + H+ [cytosol] + Phosphate [cytosol] + L methionine R oxide [cytosol]
   Genes: WP_071874270.1 and WP_071874921.1 and WP_071874922.1

49. Magnesium transport via ABC system, EC 3.6.3.2
   ATP [cytosol] + H2O [cytosol] + Magnesium [extracellular space] → ADP [cytosol] + H+ [cytosol] + Magnesium [cytosol] + Phosphate [cytosol]
   Genes: WP_071874979.1

50. Magnesium transport in/out via permease (no H+)
   Magnesium [extracellular space] → Magnesium [cytosol]
   Genes: WP_071875724.1

51. Manganese transport via ABC system, EC 3.6.3.35
   ATP [cytosol] + H2O [cytosol] + Mn2+ [extracellular space] → ADP [cytosol] + H+ [cytosol] + Mn2+ [cytosol] + Phosphate [cytosol]
   Genes: WP_071874068.1

52. Methanesulfonate transport via ABC system
   ATP [cytosol] + H2O [cytosol] + Methanesulfonate [extracellular space] → ADP [cytosol] + H+ [cytosol] + Methanesulfonate [cytosol] + Phosphate [cytosol]
   Genes: WP_071874003.1 and WP_071874953.1 and WP_071874955.1

53. Nitrite transport in via proton symport, reversible
   H+ [extracellular space] + Nitrite [extracellular space] ⇌ H+ [cytosol] + Nitrite [cytosol]
   Genes: WP_071873939.1

54. O-antigen unit (O5) translocase
   H+ [periplasm] + Undecaprenyl diphosphate galactose-rhamnose-mannose-abequose-acetyl [cytosol] → H+ [cytosol] + Undecaprenyl diphosphate galactose-rhamnose-mannose-abequose-acetyl [periplasm]

55. O-antigen unit (O5) translocase
   Undecaprenyl diphosphate galactose-rhamnose-mannose-abequose-acetyl [periplasm] → Undecaprenyl diphosphate galactose-rhamnose-mannose-abequose-acetyl [extracellular space]

56. Octadecenoate transport via proton symport
   H+ [periplasm] + Octadecenoate (n-C18:1) [periplasm] → H+ [cytosol] + Octadecenoate (n-C18:1) [cytosol]

57. Phosphate transport via ABC system, EC 3.6.3.27
   ATP [cytosol] + H2O [cytosol] + Phosphate [extracellular space] → ADP [cytosol] + H+ [cytosol] + 2 Phosphate [cytosol]
   Genes: WP_071874206.1 or (WP_071874206.1 and WP_071874208.1 and WP_071874209.1 and WP_071874948.1)

58. L-proline transport via ABC system
   ATP [cytosol] + H2O [cytosol] + L-Proline [extracellular space] → ADP [cytosol] + H+ [cytosol] + Phosphate [cytosol] + L-Proline [cytosol]
   Genes: WP_071873925.1 and WP_071873926.1 and WP_071873927.1 and WP_071873928.1

59. D ribose transport out via ABC system
   ATP [cytosol] + H2O [cytosol] + D-Ribose [cytosol] → ADP [cytosol] + H+ [cytosol] + Phosphate [cytosol] + D-Ribose [extracellular space]

60. Riboflavin transport in via proton symport
   H+ [extracellular space] + Riboflavin [extracellular space] → H+ [cytosol] + Riboflavin [cytosol]
   Genes: WP_071873588.1

61. Salicin transport via PEP:Pyr PTS
   Phosphoenolpyruvate [cytosol] + Salicin [extracellular space] → Pyruvate [cytosol] + Salicin 6-phosphate [cytosol]
   Genes: WP_071873685.1 and WP_071873686.1 and WP_071873965.1

62. Sulfate transport in via proton symport
   H+ [extracellular space] + Sulfate [extracellular space] → H+ [cytosol] + Sulfate [cytosol]
   Genes: WP_071875047.1

63. Spermidine transport via ABC system, EC 3.6.3.31
   ATP [cytosol] + H2O [cytosol] + Spermidine [extracellular space] → ADP [cytosol] + H+ [cytosol] + Phosphate [cytosol] + Spermidine [cytosol]
   Genes: WP_071875313.1 and WP_071875314.1 and WP_071875315.1 and WP_071875316.1

64. Sulfur diffusion
   Sulfur [extracellular space] ⇌ Sulfur [cytosol]
   Genes: none (spontaneous)

65. Sucrose transport via PEP:Pyr PTS
   Phosphoenolpyruvate [cytosol] + Sucrose [extracellular space] → Pyruvate [cytosol] + Sucrose 6-phosphate [cytosol]
   Genes: WP_071875195.1 or (WP_071873685.1 and WP_071873686.1 and WP_071875461.1)

66. Thymine transport inout via proton symport
   H+ [extracellular space] + Thymine [extracellular space] ⇌ H+ [cytosol] + Thymine [cytosol]

67. Trehalose transport via PEP:Pyr PTS, EC 2.7.1.69
   Phosphoenolpyruvate [cytosol] + Trehalose [extracellular space] → Pyruvate [cytosol] + Alpha,alpha'-Trehalose 6-phosphate [cytosol]
   Genes: WP_071873685.1 and WP_071873686.1 and WP_071875461.1

68. Thiosulfate transport via ABC system, EC 3.6.3.25
   ATP [cytosol] + H2O [cytosol] + Thiosulfate [extracellular space] → ADP [cytosol] + H+ [cytosol] + Phosphate [cytosol] + Thiosulfate [cytosol]

69. Uracil transport in via proton symport
   H+ [extracellular space] + Uracil [extracellular space] → H+ [cytosol] + Uracil [cytosol]
   Genes: WP_071873813.1

70. Urate permease
   H+ [extracellular space] + Urate [extracellular space] ⇌ H+ [cytosol] + Urate [cytosol]
   Genes: WP_071874476.1 or WP_071874701.1

71. L-valine transport via ABC system
   ATP [cytosol] + H2O [cytosol] + L-Valine [extracellular space] → ADP [cytosol] + H+ [cytosol] + Phosphate [cytosol] + L-Valine [cytosol]
   Genes: WP_071874222.1 and WP_071874223.1 and WP_071874224.1 and WP_071874225.1 and WP_071874226.1

72. L valine reversible transport via proton symport
   H+ [extracellular space] + L-Valine [extracellular space] ⇌ H+ [cytosol] + L-Valine [cytosol]
   Genes: WP_071874932.1

73. Xanthine transport in via proton symport
   H+ [extracellular space] + Xanthine [extracellular space] → H+ [cytosol] + Xanthine [cytosol]
   Genes: WP_071874476.1

74. Xylotriose ABC transport
   ATP [cytosol] + H2O [cytosol] + Xylotriose [extracellular space] → ADP [cytosol] + H+ [cytosol] + Phosphate [cytosol] + Xylotriose [cytosol]

75. D-xylose transport via ABC system
   ATP [cytosol] + H2O [cytosol] + D-Xylose [extracellular space] → ADP [cytosol] + H+ [cytosol] + Phosphate [cytosol] + D-Xylose [cytosol]
   Genes: WP_071874639.1 and WP_071874640.1 and WP_071874641.1

76. Oligo-xylan ABC transport
   ATP [cytosol] + H2O [cytosol] + Xylan (4 backbone units, 1 glcur side chain) [extracellular space] → ADP [cytosol] + H+ [cytosol] + Phosphate [cytosol] + Xylan (4 backbone units, 1 glcur side chain) [cytosol]

77. Xylobiose ABC transport
   ATP [cytosol] + H2O [cytosol] + Xylobiose [extracellular space] → ADP [cytosol] + H+ [cytosol] + Phosphate [cytosol] + Xylobiose [cytosol]

78. Zinc transport via ABC system, EC 3.6.3.5
   ATP [cytosol] + H2O [cytosol] + Zinc [extracellular space] → ADP [cytosol] + H+ [cytosol] + Phosphate [cytosol] + Zinc [cytosol]
   Genes: WP_071874068.1 or (WP_071874068.1 and WP_071874568.1 and WP_071874569.1)

79. Cobalt transport via ABC system
   ATP [cytosol] + H2O [cytosol] + Co2+ [extracellular space] → ADP [cytosol] + Co2+ [cytosol] + H+ [cytosol] + Phosphate [cytosol]
   Genes: (WP_071874687.1 and WP_071874688.1) or (WP_071874006.1 and WP_071874007.1 and WP_071874008.1)

80. Cobalt (Co+2) transport via diffusion (extracellular to cytoplasm)
   Co2+ [cytosol] ⇌ Co2+ [extracellular space]

81. Formate transport in via proton symport
   Formate [extracellular space] + H+ [extracellular space] → Formate [cytosol] + H+ [cytosol]
   Genes: WP_071873939.1

82. Formate transport out via proton antiport
   Formate [cytosol] + H+ [extracellular space] → H+ [cytosol] + Formate [extracellular space]
   Genes: WP_071873939.1

Genes: WP_071874222.1, WP_071874223.1, WP_071874224.1, WP_071874225.1, WP_071874226.1, WP_071875058.1, WP_071875059.1, WP_071875529.1, WP_071873685.1, WP_071873686.1, WP_071873965.1, WP_071874910.1, WP_071874472.1, WP_071873858.1, WP_071874898.1, WP_071875452.1, WP_071873894.1, WP_071873925.1, WP_071873926.1, WP_071873927.1, WP_071873928.1, WP_071874687.1, WP_071874688.1, WP_071874006.1, WP_071874007.1, WP_071874008.1, WP_071873848.1, WP_071875307.1, WP_071874171.1, WP_071874507.1, WP_071873939.1, WP_071875675.1, WP_071875189.1, WP_071875190.1, WP_071874868.1, WP_071874866.1, WP_071874867.1, WP_084131334.1, WP_071873716.1, WP_071874108.1, WP_071874109.1, WP_071873838.1, WP_071873839.1, WP_071873840.1, WP_071873876.1, WP_071875490.1, WP_071875491.1, WP_071875299.1, WP_071874367.1, WP_071874627.1, WP_071875806.1, WP_071874936.1, WP_071874932.1, WP_071875764.1, WP_071875765.1, WP_071875766.1, WP_071874103.1, WP_071874104.1, WP_071874124.1, WP_071874629.1, WP_071875750.1, WP_071875795.1, WP_071875753.1, WP_071875754.1, WP_084131438.1, WP_071874270.1, WP_071874921.1, WP_071874922.1, WP_071874920.1, WP_071874979.1, WP_071875724.1, WP_071874068.1, WP_071874003.1, WP_071874953.1, WP_071874955.1, WP_071874206.1, WP_071874208.1, WP_071874209.1, WP_071874948.1, WP_071873588.1, WP_071875047.1, WP_071875313.1, WP_071875314.1, WP_071875315.1, WP_071875316.1, WP_071875195.1, WP_071875461.1, WP_071873813.1, WP_071874476.1, WP_071874701.1, WP_071874639.1, WP_071874640.1, WP_071874641.1, WP_071874568.1, WP_071874569.1

Subsystem: Transport